Urea cycle in Geopseudomonas sagittaria

Class: Nitrogen metabolism. Proteins placed by automatic annotation (unreviewed entries).

Sub-pathway: L-ornithine and urea from L-arginine
Step 1 of 1: arginase (EC 3.5.3.1). Genes: SAMN05216229_101454 (A0A1I5PC59)
  L-arginine + H2O = urea + L-ornithine [RHEA:20569]
